Beta-alanine metabolism in Butyricimonas virosa DSM 23226
Subsystem of AGORA2 Butyricimonas virosa DSM 23226, a genome-scale metabolic model of Butyricimonas virosa DSM 23226, version 2.01. It holds 4 reactions and 4 genes.

1. Aminobutyraldehyde Dehydrogenase (ABUTD), EC 1.2.1.-, 1.2.1.19, 1.2.1.3
   4-Aminobutanal + H2O + NAD+ -> 4-Aminobutanoate + 2 H+ + NADH  (cytosol)
   Genes: g.207074.CDS.2054 or g.207074.CDS.1111
   Rhea 19108; KEGG R02549; MetaNetX MNXR95191

2. 4-Aminobutyraldehyde:nad[c]+ oxidoreductase (ABUTR), EC 1.2.1.3
   4-Aminobutanal + H2O + NADP+ <-> 4-Aminobutanoate + 2 H+ + NADPH  (cytosol)
   Genes: g.207074.CDS.2054
   MetaNetX MNXR14923

3. Aspartate 1-Decarboxylase (ASP1DC), EC 4.1.1.11, 4.1.1.15
   L-aspartate + H+ -> beta-alanine + CO2  (cytosol)
   Genes: g.207074.CDS.3030 or g.207074.CDS.2414
   Rhea 19500; KEGG R00489; MetaNetX MNXR96077

4. Beta-Aminopropion Aldehyde:NAD+ Oxidoreductase (BAMPPALDOX)
   beta-Aminopropion aldehyde + H2O + NAD+ -> beta-alanine + 2 H+ + NADH  (cytosol)
   Genes: g.207074.CDS.2054
   MetaNetX MNXR95891

Genes: g.207074.CDS.2054, g.207074.CDS.1111, g.207074.CDS.3030, g.207074.CDS.2414